Organism: Arabidopsis lyrata

Inferred computationally, by protein orthology, from the curated rice pathway; names of forms and residue numbers follow that pathway's proteins.

Steps (the source gives no order; links and order are inferred where one step's product is used by another):

(1) aspartate kinase plastidic
Inputs: L-Asp + ATP
Outputs: 4-Phospho-L-aspartate + ADP
Compartment: plastid stroma
Catalyst: aspartate kinase, aspartate kinase activity (EC 2.7.2.4)
Where:
  L-Asp = L-aspartate(1-)
  4-Phospho-L-aspartate = 4-phospho-L-aspartic acid
  aspartate kinase = any of Homologues of aspartokinase (LOC_OS03G63330.1), Homologues of bifunctional aspartokinase/homoserine dehydrogenase (LOC_OS08G25390.1)
  Homologues of aspartokinase (LOC_OS03G63330.1) = any of LOC9309674, LOC9320316, LOC9307668
  Homologues of bifunctional aspartokinase/homoserine dehydrogenase (LOC_OS08G25390.1) = any of LOC9327186, LOC9303996
Leads to: step 2

(2) aspartate-semialdehyde dehydrogenase plastidic
Inputs: 4-Phospho-L-aspartate + NADPH + H+
Outputs: L-Aspartate 4-semialdehyde + NADP+ + Pi
Compartment: plastid stroma
Catalyst: fgenesh1_pm.C_scaffold_1001259, aspartate-semialdehyde dehydrogenase (NADP+) activity (EC 1.2.1.11)
Where:
  L-Aspartate 4-semialdehyde = L-aspartic 4-semialdehyde
Follows, from another pathway: aspartate kinase
Leads to: step 3

(3) dihydrodipicolinate synthase plastidic
Inputs: L-Aspartate 4-semialdehyde + PYR
Outputs: 2,3-Dihydrodipicolinate + 2 H2O
Compartment: plastid stroma
Catalyst: Homologues of dihydrodipicolinate synthase (LOC_OS04G18200.1), amine-lyase activity (EC 4.3.3)
Where:
  PYR = pyruvate
  2,3-Dihydrodipicolinate = (S)-2,3-dihydrodipicolinic acid
  Homologues of dihydrodipicolinate synthase (LOC_OS04G18200.1) = any of LOC9316247, LOC9312656
Leads to: step 4

(4) dihydrodipicolinate reductase plastidic
Inputs: 2,3-Dihydrodipicolinate + H+ + NAD(P)H
Outputs: L-2,3,4,5-Tetrahydrodipicolinate + NAD(P)+
Compartment: plastid stroma
Catalyst: dihydrodipicolinate reductase, 4-hydroxy-tetrahydrodipicolinate reductase activity (EC 1.17.1.8)
Where:
  NAD(P)H = any of NADH, NADPH
  L-2,3,4,5-Tetrahydrodipicolinate = (S)-2,3,4,5-tetrahydrodipicolinate(2-)
  NAD(P)+ = any of NAD+, NADP+
  dihydrodipicolinate reductase = any of Homologues of dihydrodipicolinate reductase (LOC_OS02G24020.1), LOC9300230
  Homologues of dihydrodipicolinate reductase (LOC_OS02G24020.1) = any of LOC9314371, LOC9318012
Follows, from another pathway: dihydrodipicolinate synthase
Leads to: step 5

(5) diaminopimelate aminotransferase plastidic
Inputs: L-2,3,4,5-Tetrahydrodipicolinate + L-Glu + H2O
Outputs: LL-2,6-Diaminopimelate + 2OG
Compartment: plastid stroma
Catalyst: diaminopimelate aminotransferase, transaminase activity (EC 2.6.1)
Where:
  L-Glu = L-glutamate(1-)
  LL-2,6-Diaminopimelate = LL-2,6-diaminopimelic acid
  2OG = 2-oxoglutarate(2-)
  diaminopimelate aminotransferase = any of LOC9319879, LOC9305271
Follows, from another pathway: dihydrodipicolinate reductase

(6) diaminopimelate decarboxylase plastidic
Inputs: H+ + meso-diaminopimelate
Outputs: CO2 + L-Lys
Compartment: plastid stroma
Catalyst: Homologues of pyridoxal-dependent decarboxylase protein (LOC_OS02G24354.1), diaminopimelate decarboxylase activity (EC 4.1.1.20)
Where:
  meso-diaminopimelate = meso-2,6-diaminopimelic acid
  L-Lys = L-lysinium(1+)
  Homologues of pyridoxal-dependent decarboxylase protein (LOC_OS02G24354.1) = any of LOC9307573, LOC9321108

Genes (15): LOC9300230, LOC9303996, LOC9305271, LOC9307573, LOC9307668, LOC9309674, LOC9312656, LOC9314371, LOC9316247, LOC9318012, LOC9319879, LOC9320316, LOC9321108, LOC9327186, fgenesh1_pm.C_scaffold_1001259

These steps make up the pathway: Lysine biosynthesis VI
Plant Reactome R-ALY-1119419; GO: obsolete L-lysine biosynthetic process via diaminopimelate (GO:0009089)

Parent pathway: Amino acid biosynthesis